# Protein translocation > nucleus > nucleocytoplasmic transport > nuclear pore complex (NPC) > central subcomplex > nucleoporin (NUP62)

Organism: Secale cereale
Source: MapMan bin assignment (PLAZA 5.0)

Genes assigned to this bin (2):
- GWHGASIY016709
- GWHGASIY016712

Identifier: 23.5.1.1.6.2
Parent bin: Protein translocation > nucleus > nucleocytoplasmic transport > nuclear pore complex (NPC) > central subcomplex
